Organism: Drosophila melanogaster

Inferred computationally, by protein orthology, from the curated human pathway; names of forms and residue numbers follow that pathway's proteins.

Steps, following the curated links (steps without a link are placed after those that make their inputs):

Step 1. p-PKR dimer localizes to the nucleus
Reaction: p-EIF2AK2 dimer [cytosol] → p-EIF2AK2 dimer [nucleoplasm]
Where:
  p-EIF2AK2 dimer = complex of 2 p-EIF2AK2 (PEK)
  p-EIF2AK2 (PEK): with O-phospho-L-threonine at 88, O-phospho-L-threonine at 89, O-phospho-L-threonine at 90, O4'-phospho-L-tyrosine at 101, O4'-phospho-L-tyrosine at 162, O-phospho-L-serine at 242, O-phospho-L-threonine at 255, O-phospho-L-threonine at 258, O4'-phospho-L-tyrosine at 293, O-phospho-L-threonine at 446, O-phospho-L-threonine at 451
Evidence (PubMed): 11134010, 24347309, 7737357, 7903669, 32801355, 9521856, 11156368, 21072047
Next: step 2

Step 2. p-PKR dimer phosphorylates SPHK1
Reaction: Sk1(1-384) + ATP → ADP + phospho-Sk1
Takes place in: nucleoplasm
Enzyme or catalyst: p-EIF2AK2 dimer, protein kinase activity
Where:
  phospho-Sk1: with O-phospho-L-serine at 225
Evidence (PubMed): 32801355
Next: step 3

Step 3. p-S225-SPHK1 localizes to cytosol
Reaction: phospho-Sk1 [nucleoplasm] → phospho-Sk1 [cytosol]
Evidence (PubMed): 32801355

Step 4. SPHK1 binds PKR
Reaction: EIF2AK2 (PEK) + phospho-Sk1 → EIF2AK2:p-SPHK1
Takes place in: cytosol
Where:
  EIF2AK2:p-SPHK1 = complex of EIF2AK2 (PEK), phospho-Sk1
Evidence (PubMed): 32801355
Follows, from another pathway: PKC phosphorylates sphingosine kinase 1

Step 5. p-PKR dimer phosphorylates CDK1
Reaction: ATP + CDK1 → p-Y4-CDK1 (Cdk1) + ADP
Takes place in: cytosol
Enzyme or catalyst: p-EIF2AK2 dimer, protein kinase activity
Where:
  p-Y4-CDK1 (Cdk1): with O4'-phospho-L-tyrosine at 4
Evidence (PubMed): 11781817, 20395957

Step 6. p-PKR dimer phosphorylates PTPN2
Reaction: ATP + PTPN2 (Ptp61F) → p-PTPN2 (Ptp61F) + ADP
Takes place in: cytosol
Enzyme or catalyst: p-EIF2AK2 dimer, protein kinase activity
Where:
  p-PTPN2 (Ptp61F): with phosphorylated residue
Evidence (PubMed): 16431927

Step 7. p-PKR dimer phosphorylates ILF3:ILF2
Reaction: 2 ATP + ILF2:ILF3 → phospho-Zn72D + 2 ADP + CG5641
Takes place in: cytosol
Enzyme or catalyst: p-EIF2AK2 dimer, protein kinase activity
Where:
  ILF2:ILF3 = complex of Zn72D, CG5641
  phospho-Zn72D: with O-phospho-L-threonine at 188, O-phospho-L-threonine at 315
Evidence (PubMed): 10400669, 21123651, 9442054

Step 8. p-PKR dimer phosphorylates PPP2R5A
Reaction: ATP + PPP2R5A-specific PP2A → Activated PPP2R5A-specific PP2A + ADP
Takes place in: cytosol
Enzyme or catalyst: p-EIF2AK2 dimer, protein kinase activity
Where:
  PPP2R5A-specific PP2A = complex of wdb(1-486), PP2A-catalytic subunit C, PP2A-subunit A
  PP2A-catalytic subunit C = any of PPP2CA (mts)
  PP2A-subunit A = any of Pp2A-29B
  Activated PPP2R5A-specific PP2A = complex of phospho-wdb, PP2A-catalytic subunit C, PP2A-subunit A
  phospho-wdb: with O-phospho-L-serine at 28
Evidence (PubMed): 29175459, 18957415, 20685959, 10866685

Step 9. p-PKR dimer phosphorylates MKK6
Reaction: 2 ATP + lic(1-334) → phospho-lic(1-334) {O-phospho-L-serine at 207, O-phospho-L-threonine at 211} + 2 ADP
Takes place in: cytosol
Enzyme or catalyst: p-EIF2AK2 dimer, protein kinase activity
Evidence (PubMed): 15229216, 33808629

Step 10. p-PKR dimer phosphorylates DHX9
Reaction: ATP + DHX9 (mle) → p-DHX9 (mle) + ADP
Takes place in: cytosol
Enzyme or catalyst: p-EIF2AK2 dimer, protein kinase activity
Where:
  p-DHX9 (mle): with phosphorylated residue
Evidence (PubMed): 11096080, 19229320

Step 11. p-PKR dimer phosphorylates TP53 tetramer
Reaction: TP53 Tetramer + 4 ATP → p-S392-TP53 tetramer + 4 ADP
Takes place in: nucleoplasm
Enzyme or catalyst: p-EIF2AK2 dimer, protein kinase activity
Where:
  TP53 Tetramer = complex of 4 TP53
  p-S392-TP53 tetramer = complex of 4 p-S392-TP53 (p53)
  p-S392-TP53 (p53): with O-phospho-L-serine at 392
Evidence (PubMed): 10348343, 10082513, 19416861, 22214662, 19838063, 9737981, 26446704
Follows, from another pathway: TP53 forms homotetramers

Step 12. NPM binds PKR
Reaction: EIF2AK2 (PEK) + Nlp → NPM1:EIF2AK2
Takes place in: cytosol
Where:
  NPM1:EIF2AK2 = complex of EIF2AK2 (PEK), Nlp
Evidence (PubMed): 12882984

Step 13. p-PRKRA dimer binds PKR
Reaction: p-PRKRA dimer + 2 EIF2AK2 (PEK) → p-PRKRA:EIF2AK2 dimer
Takes place in: cytosol
Where:
  p-PRKRA dimer = complex of 2 phospho-loqs(1-313) {O-phospho-L-serine at 246, O-phospho-L-serine at 287}
  p-PRKRA:EIF2AK2 dimer = complex of p-PRKRA dimer, p-EIF2AK2 dimer
Evidence (PubMed): 11985496, 11238927, 16982605, 29231267, 9687506

Step 14. STAT1,STAT3 binds PKR
Reaction: EIF2AK2 (PEK) + Stat92E(2-770) → STAT1,STAT3:EIF2AK2
Takes place in: cytosol
Where:
  STAT1,STAT3:EIF2AK2 = complex of EIF2AK2 (PEK), Stat92E(2-770)
Evidence (PubMed): 23084476, 11350938, 11278865

Step 15. ILF3 binds PKR
Reaction: 2 EIF2AK2 (PEK) + Zn72D → ILF3:EIF2AK2 dimer
Takes place in: cytosol
Where:
  ILF3:EIF2AK2 dimer = complex of EIF2AK2 dimer, Zn72D
  EIF2AK2 dimer = complex of 2 EIF2AK2 (PEK)
Evidence (PubMed): 11438540, 24623135, 10400669, 27423063, 21123651

Step 16. Heparin binds PKR
Reaction: heparin + 2 EIF2AK2 (PEK) → EIF2AK2 dimer:heparin
Takes place in: cytosol
Where:
  heparin = heparin [Guide to Pharmacology:4214]
  EIF2AK2 dimer:heparin = complex of heparin, EIF2AK2 dimer
Evidence (PubMed): 15752359, 8661426, 21978664, 12231563

Step 17. IKK complex is activated by PKR
Reaction: EIF2AK2 (PEK) + CHUK:IKBKB:IKBKG → EIF2AK2:CHUK:IKBKB:IKBKG
Takes place in: cytosol
Where:
  CHUK:IKBKB:IKBKG = complex of CHUK (IKKbeta), IKBKB (IKKbeta), IKBKG (key)
  EIF2AK2:CHUK:IKBKB:IKBKG = complex of CHUK (IKKbeta), IKBKB (IKKbeta), EIF2AK2 (PEK), IKBKG (key)
Evidence (PubMed): 10648614, 11313968, 10626894, 16600570, 10848580

Step 18. DUS2 binds PKR
Reaction: EIF2AK2 (PEK) + DUS2 → DUS2:EIF2AK2
Takes place in: cytosol
Where:
  DUS2:EIF2AK2 = complex of EIF2AK2 (PEK), DUS2
Evidence (PubMed): 18096616

Step 19. DNAJC3 binds PKR
Reaction: EIF2AK2 (PEK) + P58IPK → DNAJC3:EIF2AK2
Takes place in: cytosol
Where:
  DNAJC3:EIF2AK2 = complex of EIF2AK2 (PEK), P58IPK
Evidence (PubMed): 8910500, 11939789, 8576172, 9920933

Step 20. NCK1 binds PKR
Reaction: Q9VPU1(1-377) + EIF2AK2 (PEK) → EIF2AK2:NCK1
Takes place in: cytosol
Where:
  EIF2AK2:NCK1 = complex of Q9VPU1(1-377), EIF2AK2 (PEK)
Evidence (PubMed): 18835251

Step 21. p-TARBP2 binds PKR
Reaction: Homologues of p-TARBP2 + EIF2AK2 (PEK) → p-TARBP2:EIF2AK2
Takes place in: cytosol
Where:
  Homologues of p-TARBP2 = any of phospho-DIP1, phospho-loqs(1-366) {O-phospho-L-serine at 142, O-phospho-L-serine at 152, O-phospho-L-serine at 283, O-phospho-L-serine at 286}, phospho-r2d2, phospho-blanks
  phospho-DIP1: with O-phospho-L-serine at 142, O-phospho-L-serine at 152, O-phospho-L-serine at 283, O-phospho-L-serine at 286
  phospho-r2d2: with O-phospho-L-serine at 142, O-phospho-L-serine at 152, O-phospho-L-serine at 283, O-phospho-L-serine at 286
  phospho-blanks: with O-phospho-L-serine at 142, O-phospho-L-serine at 152, O-phospho-L-serine at 283, O-phospho-L-serine at 286
  p-TARBP2:EIF2AK2 = complex of Homologues of p-TARBP2, EIF2AK2 (PEK)
Evidence (PubMed): 7515177, 29348664, 19804757, 21294215, 9034343, 34174402, 21937648, 14585331

Step 22. PKR binds activating host RNA
Reaction: 2 EIF2AK2 (PEK) + Host RNA activators of PKR → EIF2AK2 dimer:Host RNA activators
Takes place in: cytosol
Where:
  Host RNA activators of PKR = any of circRNA, ss-dsRNA, ssRNA, unprocessed misfolded tRNA, dsRNA duplex, snoRNA
  EIF2AK2 dimer:Host RNA activators = complex of EIF2AK2 dimer, Host RNA activators of PKR
Evidence (PubMed): 9819388, 8810342, 21994559, 27208315, 25848059, 1373135, 27269119, 30174290, 1695551, 30770398, 11337501, 24659800, 31031002, 35947956

Step 23. PKR inhibitors bind PKR
Reaction: EIF2AK2 (PEK) + PKR inhibitors → EIF2AK2:PKR inhibitors
Takes place in: cytosol
Where:
  PKR inhibitors = any of Sutent, luteolin
  Sutent = sunitinib [Guide to Pharmacology:5713]
  luteolin = luteolin [Guide to Pharmacology:5215]
  EIF2AK2:PKR inhibitors = complex of EIF2AK2 (PEK), PKR inhibitors
Evidence (PubMed): 21636578, 37127961, 29170442, 23732991

Participating genes (23): CG5641, Cdk1, DIP1, Dus2, IKKbeta, Nlp, P58IPK, PEK, Pp2A-29B, Ptp61F, Q9VPU1, Sk1, Stat92E, Zn72D, blanks, key, lic, loqs, mle, mts, p53, r2d2, wdb

Pathway: PKR-mediated signaling
Reactome R-DME-9833482; GO: PKR/eIFalpha signaling (GO:0039585)

Parent pathway: Antiviral mechanism by IFN-stimulated genes

Evidence (PubMed): 11134010, 34901029, 31755249, 11232238, 15752359, 8661426, 24905201, 17969452, 24522206, 4345494, 21166592, 196217, 34854899, 17451862, 24382890, 34759908, 30770398, 21145228, 32327570, 9687506